AGORA2 Eggerthella lenta 22C: Glycerophospholipid metabolism (part 2 of 2)
Organism: Eggerthella lenta 22C
149 reactions and 50 genes.

reaction | equation | compartment | EC | gene rule | PMID
isohexadecanoyl-glycerol-3-phosphate O-acyltransferase | Glycerol 3-phosphate + H+ + fa6coa,Iso-C16:0 CoA Isohexadecanoyl-CoA => 1-isohexadecanoyl-sn-glycerol 3-phosphate (14-methyl-pentadecanoyl, iso-C16) + CoA | cytosol | 2.3.1.15 | (Eggerthella_lenta_22C.CDS.1005_CDS or Eggerthella_lenta_22C.CDS.1005) and (Eggerthella_lenta_22C.CDS.1030_CDS or Eggerthella_lenta_22C.CDS.1030) | -
isohexadecanoyl-1-acylglycerol-3-phosphate O-acyltransferase | 1-isohexadecanoyl-sn-glycerol 3-phosphate (14-methyl-pentadecanoyl, iso-C16) + fa6coa,Iso-C16:0 CoA Isohexadecanoyl-CoA => CoA + H+ + 1,2-diisohexadecanoyl-sn-glycerol 3-phosphate (14-methyl-pentadecanoyl, iso-C16) | cytosol | 2.3.1.51 | Eggerthella_lenta_22C.CDS.1001 or Eggerthella_lenta_22C.CDS.1001_CDS | -
isohexadecanoyl-phosphatidate cytidylyltransferase | CTP + H+ + 1,2-diisohexadecanoyl-sn-glycerol 3-phosphate (14-methyl-pentadecanoyl, iso-C16) => CDP-1,2-diisohexadecanoylglycerol (14-methyl-pentadecanoyl, iso-C16) + Diphosphate | cytosol | 2.7.7.41 | Eggerthella_lenta_22C.CDS.2871_CDS or Eggerthella_lenta_22C.CDS.2871 | -
isohexadecanoyl-CDPdiacylglycerolsn-glycerol-3-phosphate 3-phosphatidyltransferase | CDP-1,2-diisohexadecanoylglycerol (14-methyl-pentadecanoyl, iso-C16) + Glycerol 3-phosphate => CMP + H+ + Phosphatidylglycerophosphate (14-methylpentadecanoyl, iso-C16) | cytosol | 2.7.8.5 | Eggerthella_lenta_22C.CDS.485 or Eggerthella_lenta_22C.CDS.485_CDS or Eggerthella_lenta_22C.CDS.534 or Eggerthella_lenta_22C.CDS.534_CDS | -
isoheptadecanoyl-glycerol-3-phosphate O-acyltransferase | Glycerol 3-phosphate + fa11coa, Iso-C17:0 CoA Isoheptadecanoyl-CoA => 1-isoheptadecanoyl-sn-glycerol 3-phosphate (15-methyl-hexadecanoyl, iso-C17) + CoA | cytosol | 2.3.1.15 | (Eggerthella_lenta_22C.CDS.1030 or Eggerthella_lenta_22C.CDS.1030_CDS) and (Eggerthella_lenta_22C.CDS.1005 or Eggerthella_lenta_22C.CDS.1005_CDS) | -
isoheptadecanoyl-1-acylglycerol-3-phosphate O-acyltransferase | 1-isoheptadecanoyl-sn-glycerol 3-phosphate (15-methyl-hexadecanoyl, iso-C17) + fa11coa, Iso-C17:0 CoA Isoheptadecanoyl-CoA => CoA + 1,2-diisoheptadecanoyl-sn-glycerol 3-phosphate (15-methyl-hexadecanoyl, iso-C17) | cytosol | 2.3.1.51 | Eggerthella_lenta_22C.CDS.1001 or Eggerthella_lenta_22C.CDS.1001_CDS | -
isoheptadecanoyl-phosphatidate cytidylyltransferase | CTP + H+ + 1,2-diisoheptadecanoyl-sn-glycerol 3-phosphate (15-methyl-hexadecanoyl, iso-C17) => CDP-1,2-diisoheptadecanoylglycerol (15-methyl-hexadecanoyl, iso-C17) + Diphosphate | cytosol | 2.7.7.41 | Eggerthella_lenta_22C.CDS.2871 or Eggerthella_lenta_22C.CDS.2871_CDS | -
isoheptadecanoyl-CDPdiacylglycerolsn-glycerol-3-phosphate 3-phosphatidyltransferase | CDP-1,2-diisoheptadecanoylglycerol (15-methyl-hexadecanoyl, iso-C17) + Glycerol 3-phosphate => CMP + H+ + Phosphatidylglycerophosphate (15-methyl-hexadecanoyl, iso-C17) | cytosol | 2.7.8.5 | Eggerthella_lenta_22C.CDS.534_CDS or Eggerthella_lenta_22C.CDS.534 or Eggerthella_lenta_22C.CDS.485 or Eggerthella_lenta_22C.CDS.485_CDS | -
isoheptadecanoyl-Phosphatidylglycerophosphate phosphohydrolase | H2O + Phosphatidylglycerophosphate (15-methyl-hexadecanoyl, iso-C17) => Phosphatidylglycerol (15-methyl-hexadecanoyl, iso-C17) + phosphate | cytosol | 3.1.3.27 | - | -
isoheptadecanoyl-CDPdiacylglycerol-serine O-phosphatidyltransferase | CDP-1,2-diisoheptadecanoylglycerol (15-methyl-hexadecanoyl, iso-C17) + L-serine => CMP + H+ + Phosphatidylserine (15-methyl-hexadecanoyl, iso-C17) | cytosol | 2.7.8.8 | - | -
isoheptadecanoyl-phosphatidylserine decarboxylase | H+ + Phosphatidylserine (15-methyl-hexadecanoyl, iso-C17) => CO2 + Phosphatidylethanolamine (15-methyl-hexadecanoyl, iso-C17) | cytosol | 4.1.1.65 | - | -
glycerol-3-phosphate cytidylyltransferase | CTP + Glycerol 3-phosphate + H+ => CDPglycerol + Diphosphate | cytosol | 2.7.7.39 | - | -
Glycerol-3-Phosphate Dehydrogenase (NAD) | Glycerol 3-phosphate + NAD+ <=> Dihydroxyacetone phosphate + H+ + NADH | cytosol | 1.1.1.94 | (Eggerthella_lenta_22C.CDS.1006_CDS or Eggerthella_lenta_22C.CDS.1006) or (Eggerthella_lenta_22C.CDS.1006 or Eggerthella_lenta_22C.CDS.1006_CDS) | -
Acyl-CoA:glycerone-phosphate O-acyltransferase | Acyl coenzyme A + Dihydroxyacetone phosphate <=> 1-acylglycerone 3-phosphate(2-) + CoA + H+ | cytosol | - | Eggerthella_lenta_22C.CDS.1485_CDS or Eggerthella_lenta_22C.CDS.1485 | -
glycerol-3-phosphate dehydrogenase (NADP) | Glycerol 3-phosphate + NADP+ => Dihydroxyacetone phosphate + H+ + NADPH | cytosol | 1.1.1.94 | (Eggerthella_lenta_22C.CDS.1006_CDS or Eggerthella_lenta_22C.CDS.1006) or (Eggerthella_lenta_22C.CDS.1006 or Eggerthella_lenta_22C.CDS.1006_CDS) | -
Phosphatidylserine syntase (n-C18:0) | CDP-1,2-dioctadecanoylglycerol + L-serine => CMP + H+ + phosphatidylserine (dioctadecanoyl, n-C18:0) | cytosol | 2.7.8.8 | - | -
Phosphatidylserine decarboxylase (n-C18:0) | H+ + phosphatidylserine (dioctadecanoyl, n-C18:0) => CO2 + phosphatidylethanolamine (dioctadecanoyl, n-C18:0) | cytosol | 4.1.1.65 | - | -
diacylglycerol kinase (n-C12:0) | 1,2-Diacyl-sn-glycerol (didodecanoyl, n-C12:0) + ATP => ADP + H+ + 1,2-didodecanoyl-sn-glycerol 3-phosphate | cytosol | 2.7.1.107 | Eggerthella_lenta_22C.CDS.467 or Eggerthella_lenta_22C.CDS.467_CDS | -
diacylglycerol kinase (n-C14:0) | 1,2-Diacyl-sn-glycerol (ditetradecanoyl, n-C14:0) + ATP => ADP + H+ + 1,2-ditetradecanoyl-sn-glycerol 3-phosphate | cytosol | 2.7.1.107 | Eggerthella_lenta_22C.CDS.467 or Eggerthella_lenta_22C.CDS.467_CDS | -
diacylglycerol kinase (n-C14:1) | 1,2-Diacyl-sn-glycerol (ditetradec-7-enoyl, n-C14:1) + ATP => ADP + H+ + 1,2-ditetradec-7-enoyl-sn-glycerol 3-phosphate | cytosol | 2.7.1.107 | Eggerthella_lenta_22C.CDS.467 or Eggerthella_lenta_22C.CDS.467_CDS | -
diacylglycerol kinase (n-C16:0) | 1,2-Diacyl-sn-glycerol (dihexadecanoyl, n-C16:0) + ATP => ADP + H+ + 1,2-dihexadecanoyl-sn-glycerol 3-phosphate | cytosol | 2.7.1.107 | Eggerthella_lenta_22C.CDS.467 or Eggerthella_lenta_22C.CDS.467_CDS | -
diacylglycerol kinase (n-C16:1) | 1,2-Diacyl-sn-glycerol (dihexadec-9-enoyl, n-C16:1) + ATP => ADP + H+ + 1,2-dihexadec-9-enoyl-sn-glycerol 3-phosphate | cytosol | 2.7.1.107 | Eggerthella_lenta_22C.CDS.467 or Eggerthella_lenta_22C.CDS.467_CDS | -
diacylglycerol kinase (n-C18:0) | 1,2-Diacyl-sn-glycerol (dioctadecanoyl, n-C18:0) + ATP => ADP + H+ + 1,2-dioctadecanoyl-sn-glycerol 3-phosphate | cytosol | 2.7.1.107 | Eggerthella_lenta_22C.CDS.467 or Eggerthella_lenta_22C.CDS.467_CDS | -
diacylglycerol kinase (n-C18:1) | 1,2-Diacyl-sn-glycerol (dioctadec-11-enoyl, n-C18:1) + ATP => ADP + H+ + 1,2-dioctadec-11-enoyl-sn-glycerol 3-phosphate | cytosol | 2.7.1.107 | Eggerthella_lenta_22C.CDS.467 or Eggerthella_lenta_22C.CDS.467_CDS | -
dihydroxyacetone kinase | ATP + glycerone => ADP + Dihydroxyacetone phosphate + H+ | cytosol | 2.7.1.29 | (Eggerthella_lenta_22C.CDS.886 or Eggerthella_lenta_22C.CDS.886_CDS) or (Eggerthella_lenta_22C.CDS.887 or Eggerthella_lenta_22C.CDS.887_CDS) or (Eggerthella_lenta_22C.CDS.1370_CDS or Eggerthella_lenta_22C.CDS.1370) | -
Ethanolamine-Phosphate Cytidylyltransferase | (2-Aminoethyl)phosphonate + CTP + H+ => CMP-2-aminoethylphosphonate + Diphosphate | cytosol | 2.7.7.14 | Eggerthella_lenta_22C.CDS.1355_CDS or Eggerthella_lenta_22C.CDS.1355 | -
Glycerophosphodiester Phosphodiesterase (Glycerophosphocholine) | sn-Glycero-3-phosphocholine + H2O => Choline + Glycerol 3-phosphate + H+ | cytosol | 3.1.4.2, 3.1.4.46 | Eggerthella_lenta_22C.CDS.1893 or Eggerthella_lenta_22C.CDS.1893_CDS | -
Choline dehydrogenase (NADP) | Choline + NADP+ <=> betaine aldehyde + H+ + NADPH | cytosol | - | Eggerthella_lenta_22C.CDS.2863 or Eggerthella_lenta_22C.CDS.2863_CDS | -
anteisoheptadecanoyl-Diacylglycerol kinase | 1,2-Dianteisoheptadecanoyl-sn-glycerol + ATP => ADP + H+ + 1,2-dianteisoheptadecanoyl-sn-glycerol 3-phosphate (14-methyl-hexadecanoyl, anteiso-C17) | cytosol | 2.7.1.107 | Eggerthella_lenta_22C.CDS.467_CDS or Eggerthella_lenta_22C.CDS.467 | -
anteisopentadecanoyl-Diacylglycerol kinase | 1,2-Dianteisopentadecanoyl-sn-glycerol + ATP => ADP + H+ + 1,2-dianteisopentadecanoyl-sn-glycerol 3-phosphate (12-methyl-tetradecanoyl, anteiso-C15) | cytosol | 2.7.1.107 | Eggerthella_lenta_22C.CDS.467_CDS or Eggerthella_lenta_22C.CDS.467 | -
isoheptadecanoyl-Diacylglycerol kinase | 1,2-Diisoheptadecanoyl-sn-glycerol + ATP => ADP + H+ + 1,2-diisoheptadecanoyl-sn-glycerol 3-phosphate (15-methyl-hexadecanoyl, iso-C17) | cytosol | 2.7.1.107 | Eggerthella_lenta_22C.CDS.467 or Eggerthella_lenta_22C.CDS.467_CDS | -
isohexadecanoyl-Diacylglycerol kinase | 1,2-Diisohexadecanoyl-sn-glycerol + ATP => ADP + H+ + 1,2-diisohexadecanoyl-sn-glycerol 3-phosphate (14-methyl-pentadecanoyl, iso-C16) | cytosol | 2.7.1.107 | Eggerthella_lenta_22C.CDS.467_CDS or Eggerthella_lenta_22C.CDS.467 | -
isopentadecanoyl-Diacylglycerol kinase | 1,2-Diisopentadecanoyl-sn-glycerol + ATP => ADP + H+ + 1,2-diisopentadecanoyl-sn-glycerol 3-phosphate (13-methyl-tetradecanoyl, iso-C15) | cytosol | 2.7.1.107 | Eggerthella_lenta_22C.CDS.467 or Eggerthella_lenta_22C.CDS.467_CDS | -
isotetradecanoyl-Diacylglycerol kinase | 1,2-Diisotetradecanoyl-sn-glycerol + ATP => ADP + H+ + 1,2-diisotetradecanoyl-sn-glycerol 3-phosphate (12-methyl-tridecanoyl, iso-C14) | cytosol | 2.7.1.107 | Eggerthella_lenta_22C.CDS.467 or Eggerthella_lenta_22C.CDS.467_CDS | -
Lysolecithin 2,3-acylmutase | 2-Acyl-Sn-Glycero-3-Phosphocholine <=> lysophosphatidylcholine | cytosol | - | Eggerthella_lenta_22C.CDS.62 or Eggerthella_lenta_22C.CDS.1923_CDS or Eggerthella_lenta_22C.CDS.1923 or Eggerthella_lenta_22C.CDS.62_CDS | -
Lysophospholipase L1 (2-acylglycerophosphoethanolamine, n-C12:0) | 1-Acyl-sn-glycero-3-phosphoethanolamine (n-C12:0) + H2O => laurate + sn-Glycero-3-phosphoethanolamine + H+ | cytosol | 3.1.1.5 | Eggerthella_lenta_22C.CDS.3009 or Eggerthella_lenta_22C.CDS.3009_CDS or Eggerthella_lenta_22C.CDS.719_CDS or Eggerthella_lenta_22C.CDS.719 | -
Glycerophosphodiester phosphodiesterase (Glycerophosphoethanolamine) | sn-Glycero-3-phosphoethanolamine + H2O => Ethanolamine + Glycerol 3-phosphate + H+ | cytosol | 3.1.4.46 | Eggerthella_lenta_22C.CDS.1893_CDS or Eggerthella_lenta_22C.CDS.1893 | -
Lysophospholipase L1 (2-acylglycerophosphoethanolamine, n-C14:0) | 1-Acyl-sn-glycero-3-phosphoethanolamine (n-C14:0) + H2O => sn-Glycero-3-phosphoethanolamine + H+ + tetradecanoate (n-C14:0) | cytosol | 3.1.1.5 | Eggerthella_lenta_22C.CDS.3009 or Eggerthella_lenta_22C.CDS.719 or Eggerthella_lenta_22C.CDS.3009_CDS or Eggerthella_lenta_22C.CDS.719_CDS | -
Lysophospholipase L1 (2-acylglycerophosphoethanolamine, n-C14:1) | 1-Acyl-sn-glycero-3-phosphoethanolamine (n-C14:1) + H2O => sn-Glycero-3-phosphoethanolamine + H+ + tetradecenoate (n-C14:1) | cytosol | 3.1.1.5 | Eggerthella_lenta_22C.CDS.3009 or Eggerthella_lenta_22C.CDS.3009_CDS or Eggerthella_lenta_22C.CDS.719_CDS or Eggerthella_lenta_22C.CDS.719 | -
Lysophospholipase L1 (2-acylglycerophosphoethanolamine, n-C16:0) | 1-Acyl-sn-glycero-3-phosphoethanolamine (n-C16:0) + H2O => sn-Glycero-3-phosphoethanolamine + H+ + Hexadecanoate (n-C16:0) | cytosol | 3.1.1.5 | Eggerthella_lenta_22C.CDS.3009 or Eggerthella_lenta_22C.CDS.719 or Eggerthella_lenta_22C.CDS.3009_CDS or Eggerthella_lenta_22C.CDS.719_CDS | -
Lysophospholipase L1 (2-acylglycerophosphoethanolamine, n-C16:1) | 1-Acyl-sn-glycero-3-phosphoethanolamine (n-C16:1) + H2O => sn-Glycero-3-phosphoethanolamine + H+ + Hexadecenoate (n-C16:1) | cytosol | 3.1.1.5 | Eggerthella_lenta_22C.CDS.3009 or Eggerthella_lenta_22C.CDS.3009_CDS or Eggerthella_lenta_22C.CDS.719_CDS or Eggerthella_lenta_22C.CDS.719 | -
Lysophospholipase L1 (2-acylglycerophosphoethanolamine, n-C18:0) | 1-Acyl-sn-glycero-3-phosphoethanolamine (n-C18:0) + H2O => sn-Glycero-3-phosphoethanolamine + H+ + octadecanoate (n-C18:0) | cytosol | 3.1.1.5 | Eggerthella_lenta_22C.CDS.3009 or Eggerthella_lenta_22C.CDS.719_CDS or Eggerthella_lenta_22C.CDS.3009_CDS or Eggerthella_lenta_22C.CDS.719 | -
Lysophospholipase L1 (2-acylglycerophosphoethanolamine, n-C18:1) | 1-Acyl-sn-glycero-3-phosphoethanolamine (n-C18:1) + H2O => sn-Glycero-3-phosphoethanolamine + H+ + octadecenoate (n-C18:1) | cytosol | 3.1.1.5 | Eggerthella_lenta_22C.CDS.719 or Eggerthella_lenta_22C.CDS.719_CDS or Eggerthella_lenta_22C.CDS.3009_CDS or Eggerthella_lenta_22C.CDS.3009 | -
Lysophospholipase L1 (2-acylglycerophosphoglycerol, n-C12:0) | 1-Acyl-sn-glycero-3-phosphoglycerol (n-C12:0) + H2O => laurate + Glycerophosphoglycerol + H+ | cytosol | 3.1.1.5 | Eggerthella_lenta_22C.CDS.719 or Eggerthella_lenta_22C.CDS.3009_CDS or Eggerthella_lenta_22C.CDS.719_CDS or Eggerthella_lenta_22C.CDS.3009 | -
Glycerophosphodiester phosphodiesterase (Glycerophosphoglycerol) | Glycerophosphoglycerol + H2O => Glycerol 3-phosphate + Glycerol + H+ | cytosol | 3.1.4.46 | Eggerthella_lenta_22C.CDS.1893_CDS or Eggerthella_lenta_22C.CDS.1893 | -
Lysophospholipase L1 (2-acylglycerophosphoglycerol, n-C14:0) | 1-Acyl-sn-glycero-3-phosphoglycerol (n-C14:0) + H2O => Glycerophosphoglycerol + H+ + tetradecanoate (n-C14:0) | cytosol | 3.1.1.5 | Eggerthella_lenta_22C.CDS.719 or Eggerthella_lenta_22C.CDS.3009_CDS or Eggerthella_lenta_22C.CDS.719_CDS or Eggerthella_lenta_22C.CDS.3009 | -
Lysophospholipase L1 (2-acylglycerophosphoglycerol, n-C14:1) | 1-Acyl-sn-glycero-3-phosphoglycerol (n-C14:1) + H2O => Glycerophosphoglycerol + H+ + tetradecenoate (n-C14:1) | cytosol | 3.1.1.5 | Eggerthella_lenta_22C.CDS.719 or Eggerthella_lenta_22C.CDS.3009_CDS or Eggerthella_lenta_22C.CDS.719_CDS or Eggerthella_lenta_22C.CDS.3009 | -
Lysophospholipase L1 (2-acylglycerophosphoglycerol, n-C16:0) | 1-Acyl-sn-glycero-3-phosphoglycerol (n-C16:0) + H2O => Glycerophosphoglycerol + H+ + Hexadecanoate (n-C16:0) | cytosol | 3.1.1.5 | Eggerthella_lenta_22C.CDS.719 or Eggerthella_lenta_22C.CDS.719_CDS or Eggerthella_lenta_22C.CDS.3009_CDS or Eggerthella_lenta_22C.CDS.3009 | -
Lysophospholipase L1 (2-acylglycerophosphoglycerol, n-C16:1) | 1-Acyl-sn-glycero-3-phosphoglycerol (n-C16:1) + H2O => Glycerophosphoglycerol + H+ + Hexadecenoate (n-C16:1) | cytosol | 3.1.1.5 | Eggerthella_lenta_22C.CDS.3009_CDS or Eggerthella_lenta_22C.CDS.719_CDS or Eggerthella_lenta_22C.CDS.719 or Eggerthella_lenta_22C.CDS.3009 | -
Lysophospholipase L1 (2-acylglycerophosphoglycerol, n-C18:0) | 1-Acyl-sn-glycero-3-phosphoglycerol (n-C18:0) + H2O => Glycerophosphoglycerol + H+ + octadecanoate (n-C18:0) | cytosol | 3.1.1.5 | Eggerthella_lenta_22C.CDS.719 or Eggerthella_lenta_22C.CDS.719_CDS or Eggerthella_lenta_22C.CDS.3009_CDS or Eggerthella_lenta_22C.CDS.3009 | -
Lysophospholipase L1 (2-acylglycerophosphoglycerol, n-C18:1) | 1-Acyl-sn-glycero-3-phosphoglycerol (n-C18:1) + H2O => Glycerophosphoglycerol + H+ + octadecenoate (n-C18:1) | cytosol | 3.1.1.5 | Eggerthella_lenta_22C.CDS.3009_CDS or Eggerthella_lenta_22C.CDS.719_CDS or Eggerthella_lenta_22C.CDS.719 or Eggerthella_lenta_22C.CDS.3009 | -
Lysophospholipase L2 (2-acylglycerophosphotidate, n-C12:0) | 2-dodecanoyl-sn-glycerol 3-phosphate + H2O => laurate + Glycerol 3-phosphate + 2 H+ | cytosol | 3.1.1.5 | Eggerthella_lenta_22C.CDS.719_CDS or Eggerthella_lenta_22C.CDS.3009_CDS or Eggerthella_lenta_22C.CDS.719 or Eggerthella_lenta_22C.CDS.3009 | -
Lysophospholipase L2 (2-acylglycerophosphotidate, n-C14:0) | 2-tetradecanoyl-sn-glycerol 3-phosphate + H2O => Glycerol 3-phosphate + 2 H+ + tetradecanoate (n-C14:0) | cytosol | 3.1.1.5 | Eggerthella_lenta_22C.CDS.3009 or Eggerthella_lenta_22C.CDS.719_CDS or Eggerthella_lenta_22C.CDS.3009_CDS or Eggerthella_lenta_22C.CDS.719 | -
Lysophospholipase L2 (2-acylglycerophosphotidate, n-C14:1) | 2-tetradec-7-enoyl-sn-glycerol 3-phosphate + H2O => Glycerol 3-phosphate + 2 H+ + tetradecenoate (n-C14:1) | cytosol | 3.1.1.5 | Eggerthella_lenta_22C.CDS.3009 or Eggerthella_lenta_22C.CDS.719_CDS or Eggerthella_lenta_22C.CDS.3009_CDS or Eggerthella_lenta_22C.CDS.719 | -
Lysophospholipase L2 (2-acylglycerophosphotidate, n-C16:0) | 2-hexadecanoyl-sn-glycerol 3-phosphate + H2O => Glycerol 3-phosphate + 2 H+ + Hexadecanoate (n-C16:0) | cytosol | 3.1.1.5 | Eggerthella_lenta_22C.CDS.719 or Eggerthella_lenta_22C.CDS.719_CDS or Eggerthella_lenta_22C.CDS.3009_CDS or Eggerthella_lenta_22C.CDS.3009 | -
Lysophospholipase L2 (2-acylglycerophosphotidate, n-C16:1) | 2-hexadec-9-enoyl-sn-glycerol 3-phosphate + H2O => Glycerol 3-phosphate + 2 H+ + Hexadecenoate (n-C16:1) | cytosol | 3.1.1.5 | Eggerthella_lenta_22C.CDS.3009 or Eggerthella_lenta_22C.CDS.719_CDS or Eggerthella_lenta_22C.CDS.3009_CDS or Eggerthella_lenta_22C.CDS.719 | -
Lysophospholipase L2 (2-acylglycerophosphotidate, n-C18:0) | 2-octadecanoyl-sn-glycerol 3-phosphate + H2O => Glycerol 3-phosphate + 2 H+ + octadecanoate (n-C18:0) | cytosol | 3.1.1.5 | Eggerthella_lenta_22C.CDS.3009 or Eggerthella_lenta_22C.CDS.3009_CDS or Eggerthella_lenta_22C.CDS.719_CDS or Eggerthella_lenta_22C.CDS.719 | -
Lysophospholipase L2 (2-acylglycerophosphotidate, n-C18:1) | 2-octadec-11-enoyl-sn-glycerol 3-phosphate + H2O => Glycerol 3-phosphate + 2 H+ + octadecenoate (n-C18:1) | cytosol | 3.1.1.5 | Eggerthella_lenta_22C.CDS.3009 or Eggerthella_lenta_22C.CDS.719_CDS or Eggerthella_lenta_22C.CDS.3009_CDS or Eggerthella_lenta_22C.CDS.719 | -
Lysophospholipase L2 (2-acylglycerophosphoethanolamine, n-C12:0) | 2-Acyl-sn-glycero-3-phosphoethanolamine (n-C12:0) + H2O => laurate + sn-Glycero-3-phosphoethanolamine + H+ | cytosol | 3.1.1.5 | Eggerthella_lenta_22C.CDS.3009 or Eggerthella_lenta_22C.CDS.3009_CDS or Eggerthella_lenta_22C.CDS.719_CDS or Eggerthella_lenta_22C.CDS.719 | -
Lysophospholipase L2 (2-acylglycerophosphoethanolamine, n-C14:0) | 2-Acyl-sn-glycero-3-phosphoethanolamine (n-C14:0) + H2O => sn-Glycero-3-phosphoethanolamine + H+ + tetradecanoate (n-C14:0) | cytosol | 3.1.1.5 | Eggerthella_lenta_22C.CDS.3009 or Eggerthella_lenta_22C.CDS.719 or Eggerthella_lenta_22C.CDS.719_CDS or Eggerthella_lenta_22C.CDS.3009_CDS | -
Lysophospholipase L2 (2-acylglycerophosphoethanolamine, n-C14:1) | 2-Acyl-sn-glycero-3-phosphoethanolamine (n-C14:1) + H2O => sn-Glycero-3-phosphoethanolamine + H+ + tetradecenoate (n-C14:1) | cytosol | 3.1.1.5 | Eggerthella_lenta_22C.CDS.719_CDS or Eggerthella_lenta_22C.CDS.3009_CDS or Eggerthella_lenta_22C.CDS.719 or Eggerthella_lenta_22C.CDS.3009 | -
Lysophospholipase L2 (2-acylglycerophosphoethanolamine, n-C16:0) | 2-Acyl-sn-glycero-3-phosphoethanolamine (n-C16:0) + H2O => sn-Glycero-3-phosphoethanolamine + H+ + Hexadecanoate (n-C16:0) | cytosol | 3.1.1.5 | Eggerthella_lenta_22C.CDS.719_CDS or Eggerthella_lenta_22C.CDS.3009_CDS or Eggerthella_lenta_22C.CDS.719 or Eggerthella_lenta_22C.CDS.3009 | -
Lysophospholipase L2 (2-acylglycerophosphoethanolamine, n-C16:1) | 2-Acyl-sn-glycero-3-phosphoethanolamine (n-C16:1) + H2O => sn-Glycero-3-phosphoethanolamine + H+ + Hexadecenoate (n-C16:1) | cytosol | 3.1.1.5 | Eggerthella_lenta_22C.CDS.3009 or Eggerthella_lenta_22C.CDS.719 or Eggerthella_lenta_22C.CDS.3009_CDS or Eggerthella_lenta_22C.CDS.719_CDS | -
Lysophospholipase L2 (2-acylglycerophosphoethanolamine, n-C18:0) | 2-Acyl-sn-glycero-3-phosphoethanolamine (n-C18:0) + H2O => sn-Glycero-3-phosphoethanolamine + H+ + octadecanoate (n-C18:0) | cytosol | 3.1.1.5 | Eggerthella_lenta_22C.CDS.3009 or Eggerthella_lenta_22C.CDS.719 or Eggerthella_lenta_22C.CDS.3009_CDS or Eggerthella_lenta_22C.CDS.719_CDS | -
Lysophospholipase L2 (2-acylglycerophosphoethanolamine, n-C18:1) | 2-Acyl-sn-glycero-3-phosphoethanolamine (n-C18:1) + H2O => sn-Glycero-3-phosphoethanolamine + H+ + octadecenoate (n-C18:1) | cytosol | 3.1.1.5 | Eggerthella_lenta_22C.CDS.719 or Eggerthella_lenta_22C.CDS.3009_CDS or Eggerthella_lenta_22C.CDS.719_CDS or Eggerthella_lenta_22C.CDS.3009 | -
Lysophospholipase L2 (2-acylglycerophosphoglycerol, n-C12:0) | 2-Acyl-sn-glycero-3-phosphoglycerol (n-C12:0) + H2O => laurate + Glycerophosphoglycerol + H+ | cytosol | 3.1.1.5 | Eggerthella_lenta_22C.CDS.719_CDS or Eggerthella_lenta_22C.CDS.3009_CDS or Eggerthella_lenta_22C.CDS.719 or Eggerthella_lenta_22C.CDS.3009 | -
Lysophospholipase L2 (2-acylglycerophosphoglycerol, n-C14:0) | 2-Acyl-sn-glycero-3-phosphoglycerol (n-C14:0) + H2O => Glycerophosphoglycerol + H+ + tetradecanoate (n-C14:0) | cytosol | 3.1.1.5 | Eggerthella_lenta_22C.CDS.3009_CDS or Eggerthella_lenta_22C.CDS.719_CDS or Eggerthella_lenta_22C.CDS.719 or Eggerthella_lenta_22C.CDS.3009 | -
Lysophospholipase L2 (2-acylglycerophosphoglycerol, n-C14:1) | 2-Acyl-sn-glycero-3-phosphoglycerol (n-C14:1) + H2O => Glycerophosphoglycerol + H+ + tetradecenoate (n-C14:1) | cytosol | 3.1.1.5 | Eggerthella_lenta_22C.CDS.3009 or Eggerthella_lenta_22C.CDS.3009_CDS or Eggerthella_lenta_22C.CDS.719_CDS or Eggerthella_lenta_22C.CDS.719 | -
Lysophospholipase L2 (2-acylglycerophosphoglycerol, n-C16:0) | 2-Acyl-sn-glycero-3-phosphoglycerol (n-C16:0) + H2O => Glycerophosphoglycerol + H+ + Hexadecanoate (n-C16:0) | cytosol | 3.1.1.5 | Eggerthella_lenta_22C.CDS.719_CDS or Eggerthella_lenta_22C.CDS.3009_CDS or Eggerthella_lenta_22C.CDS.719 or Eggerthella_lenta_22C.CDS.3009 | -
Lysophospholipase L2 (2-acylglycerophosphoglycerol, n-C16:1) | 2-Acyl-sn-glycero-3-phosphoglycerol (n-C16:1) + H2O => Glycerophosphoglycerol + H+ + Hexadecenoate (n-C16:1) | cytosol | 3.1.1.5 | Eggerthella_lenta_22C.CDS.719 or Eggerthella_lenta_22C.CDS.719_CDS or Eggerthella_lenta_22C.CDS.3009_CDS or Eggerthella_lenta_22C.CDS.3009 | -
Lysophospholipase L2 (2-acylglycerophosphoglycerol, n-C18:0) | 2-Acyl-sn-glycero-3-phosphoglycerol (n-C18:0) + H2O => Glycerophosphoglycerol + H+ + octadecanoate (n-C18:0) | cytosol | 3.1.1.5 | Eggerthella_lenta_22C.CDS.719 or Eggerthella_lenta_22C.CDS.719_CDS or Eggerthella_lenta_22C.CDS.3009_CDS or Eggerthella_lenta_22C.CDS.3009 | -
Lysophospholipase L2 (2-acylglycerophosphoglycerol, n-C18:1) | 2-Acyl-sn-glycero-3-phosphoglycerol (n-C18:1) + H2O => Glycerophosphoglycerol + H+ + octadecenoate (n-C18:1) | cytosol | 3.1.1.5 | Eggerthella_lenta_22C.CDS.3009 or Eggerthella_lenta_22C.CDS.719_CDS or Eggerthella_lenta_22C.CDS.3009_CDS or Eggerthella_lenta_22C.CDS.719 | -
CTP:N-methylethanolamine-phosphate cytidylyltransferase | N-methylethanolaminium phosphate(1-) + CTP + H+ <=> CDP-N-methylethanolamine + Diphosphate | cytosol | - | Eggerthella_lenta_22C.CDS.1391_CDS or Eggerthella_lenta_22C.CDS.95_CDS or Eggerthella_lenta_22C.CDS.1391 or Eggerthella_lenta_22C.CDS.95 | -
Phosphoethanolamine Cytidyltransferase | CTP + O-phosphonatoethanaminium(1-) + H+ => CDP-ethanolamine(1-) + Diphosphate | cytosol | 2.7.7.14 | Eggerthella_lenta_22C.CDS.1355 or Eggerthella_lenta_22C.CDS.1355_CDS | -
Alkyl Acylglycerol Phosphoethanolamine Transferase | 1-alkyl 2-acylglycerol + CDP-ethanolamine(1-) + H+ => 1-alkyl 2-acylglycerol 3-phosphoethanolamine + CMP + H2O | cytosol | - | Eggerthella_lenta_22C.CDS.253 or Eggerthella_lenta_22C.CDS.253_CDS | -